XMP biosynthesis via salvage pathway in Proteiniclasticum ruminis

Class: Purine metabolism. Proteins placed by automatic annotation (unreviewed entries).

Sub-pathway: XMP from xanthine
Step 1 of 1: xanthine phosphoribosyltransferase (EC 2.4.2.22). Genes: xpt (SAMN04488695_10697, A0A1I5CG48)
  XMP + diphosphate = xanthine + 5-phospho-alpha-D-ribose 1-diphosphate [RHEA:10800]
